Organism: Davidia involucrata
Source: MapMan bin assignment (PLAZA 5.0)

Genes assigned to this bin (7):
Dinv22455, Dinv28048, Dinv05261, Dinv34589, Dinv18616, Dinv07985, Dinv26232

MapMan bin: Cytoskeleton organisation > microfilament network > myosin microfilament-based motor protein activities > myosin receptor (MyoB)
Identifier: 20.2.4.3
Parent bin: Cytoskeleton organisation > microfilament network > myosin microfilament-based motor protein activities
